One subsystem of EMBL GEMs Halanaerobium saccharolyticum subsp saccharolyticum DSM 6643 type strain DSM 6643, a genome-scale metabolic model of Halanaerobium saccharolyticum subsp saccharolyticum DSM 6643 type strain DSM 6643: 3 reactions and 3 genes.
The model file names no subsystems; reactions are grouped by the subsystem or pathway that their identifiers have in BiGG, VMH, KEGG or MetaCyc, so a group may be only a fragment of its pathway.

1. HSDx, EC 1.1.1.3
   L-Homoserine + NAD+ <=> L-Aspartate 4-semialdehyde + H+ + NADH  (cytosol)
   Genes: WP_005490496.1

2. L-allo-Threonine Aldolase, EC 4.1.2.5
   L-Allo-threonine => Acetaldehyde + Glycine  (cytosol)
   Genes: WP_005488418.1 or WP_005489111.1

3. Threonine aldolase, EC 4.1.2.5
   L-Threonine => Acetaldehyde + Glycine  (cytosol)
   Genes: WP_005488418.1 or WP_005489111.1

Subsystem: Glycine, serine, alanine, and threonine metabolism